One subsystem of KBase model GCF_000009725.1, a genome-scale metabolic model of Synechocystis sp. PCC 6803: 3 reactions and 2 genes.
The model file names no subsystems; reactions are grouped by the subsystem or pathway that their identifiers have in BiGG, VMH, KEGG or MetaCyc, so a group may be only a fragment of its pathway.

- L-Lysine + H+ -> CO2 + Cadaverine in the cytosol. L-lysine carboxy-lyase (cadaverine-forming) (EC 4.1.1.18), encoded by SGL_RS02955.
- 2-Oxo-6-aminocaproate -> H2O + H+ + delta1-Piperideine-2-carboxylate in the cytosol. 6-Amino-2-oxohexanoate cyclation, no gene assigned.
- H2O + 5-Aminopentanamide -> NH3 + 5-Aminopentanoate in the cytosol. 5-Aminopentanamide amidohydrolase (EC 3.5.1.30), encoded by SGL_RS04400.

Genes: SGL_RS02955, SGL_RS04400

Subsystem: Lysine degradation